D-alanine biosynthesis in Coprobacter secundus subsp. similis

Class: Amino-acid biosynthesis. Proteins placed by automatic annotation (unreviewed entries).

Sub-pathway: D-alanine from L-alanine
Step 1 of 1: alanine racemase (EC 5.1.1.1). Genes: Cop2CBH44_19300 (A0A7G1I1P6)
  L-alanine = D-alanine [RHEA:20249]
